10181 (GEMsforTrophicLevels): Aminoacyl-tRNA biosynthesis
Organism: Heterocephalus glaber
21 reactions and 28 genes.

1. HMR_5130, EC 6.1.1.1
   ATP + tRNA(tyr) + tyrosine -> AMP + L-tyrosyl-tRNA(tyr) + PPi  (cytosol)
   Genes: Yars1

2. HMR_5131, EC 6.1.1.7
   alanine + ATP + tRNA(ala) -> AMP + L-alanyl-tRNA(ala) + PPi  (cytosol)
   Genes: Aars1

3. HMR_5132, EC 6.1.1.19
   arginine + ATP + tRNA(arg) -> AMP + L-arginyl-tRNA(arg) + PPi  (cytosol)
   Genes: Rars1

4. HMR_5133, EC 6.1.1.22
   asparagine + ATP + tRNA(asn) -> AMP + L-asparaginyl-tRNA(asn) + PPi  (cytosol)
   Genes: ENSHGLG00000000814 or Nars1 or ENSHGLG00000010764

5. HMR_5134, EC 6.1.1.12
   aspartate + ATP + tRNA(asp) -> AMP + L-aspartyl-tRNA(asp) + PPi  (cytosol)
   Genes: ENSHGLG00000009508 or Dars1

6. HMR_5135, EC 6.1.1.16
   ATP + cysteine + tRNA(cys) -> AMP + L-cysteinyl-tRNA(cys) + PPi  (cytosol)
   Genes: Cars1

7. HMR_5136, EC 6.1.1.18
   ATP + glutamine + tRNA(gln) -> AMP + L-glutaminyl-tRNA(gln) + PPi  (cytosol)
   Genes: Qars1

8. HMR_5137, EC 6.1.1.17
   ATP + glutamate + tRNA(glu) -> AMP + L-glutamyl-tRNA(glu) + PPi  (cytosol)
   Genes: Eprs1

9. HMR_5138, EC 6.1.1.14
   ATP + glycine + tRNA(gly) -> AMP + glycyl-tRNA(gly) + PPi  (cytosol)
   Genes: ENSHGLG00000016342

10. HMR_5139, EC 6.1.1.21
   ATP + histidine + tRNA(his) -> AMP + L-histidyl-tRNA(his) + PPi  (cytosol)
   Genes: Hars1

11. HMR_5140, EC 6.1.1.5
   ATP + isoleucine + tRNA(ile) -> AMP + L-isoleucyl-tRNA(ile) + PPi  (cytosol)
   Genes: Iars1

12. HMR_5141, EC 6.1.1.4
   ATP + leucine + tRNA(leu) -> AMP + L-leucyl-tRNA(leu) + PPi  (cytosol)
   Genes: Lars1

13. HMR_5142, EC 6.1.1.6
   ATP + lysine + tRNA(lys) -> AMP + L-lysyl-tRNA(lys) + PPi  (cytosol)
   Genes: ENSHGLG00000001298 or Kars1 or ENSHGLG00000015235

14. HMR_5143, EC 6.1.1.10
   ATP + methionine + tRNA(met) -> AMP + L-methionyl-tRNA(met) + PPi  (cytosol)
   Genes: Mars1 or LOC101717664

15. HMR_5144, EC 2.1.2.9
   10-formyl-THF + L-methionyl-tRNA(met) -> N-formylmethionyl-tRNA + THF  (cytosol)
   Genes: Mtfmt

16. HMR_5145, EC 6.1.1.20
   ATP + phenylalanine + tRNA(phe) -> AMP + L-phenylalanyl-tRNA(phe) + PPi  (cytosol)
   Genes: Farsa and Farsb

17. HMR_5146, EC 6.1.1.15
   ATP + proline + tRNA(pro) -> AMP + L-prolyl-tRNA(pro) + PPi  (cytosol)
   Genes: Eprs1

18. HMR_5147, EC 6.1.1.11
   ATP + serine + tRNA(ser) -> AMP + L-seryl-tRNA(ser) + PPi  (cytosol)
   Genes: ENSHGLG00000001476 or Sars1

19. HMR_5148, EC 6.1.1.3
   ATP + threonine + tRNA(thr) -> AMP + L-threonyl-tRNA(thr) + PPi  (cytosol)
   Genes: Tars1

20. HMR_5149, EC 6.1.1.2
   ATP + tRNA(trp) + tryptophan -> AMP + L-tryptophanyl-tRNA(trp) + PPi  (cytosol)
   Genes: Wars1

21. HMR_5150, EC 6.1.1.9
   ATP + tRNA(val) + valine -> AMP + L-valyl-tRNA(val) + PPi  (cytosol)
   Genes: Vars1

Genes: Yars1, Aars1, Rars1, ENSHGLG00000000814, Nars1, ENSHGLG00000010764, ENSHGLG00000009508, Dars1, Cars1, Qars1, Eprs1, ENSHGLG00000016342, Hars1, Iars1, Lars1, ENSHGLG00000001298, Kars1, ENSHGLG00000015235, Mars1, LOC101717664, Mtfmt, Farsa, Farsb, ENSHGLG00000001476, Sars1, Tars1, Wars1, Vars1